Glycolysis in Clostridium acetobutylicum ATCC 824

Genome GCF_000008765.1 (Clostridia); 12 of 18 orthologous groups present.

- Pgi, Glucose-6-phosphate isomerase (COG0166; EC 5.3.1.9): CA_RS13820 (WP_010965968.1, 450 aa)
- PfkA, 6-phosphofructokinase, ATP- or PPi-dependent (COG0205; EC 2.7.1.11;EC 2.7.1.90): CA_RS02835 (WP_010963839.1, 319 aa)
- RbsK, 6-phosphofructokinase, ribokinase family (COG0524; EC 2.7.1.11): CA_RS02220 (WP_010963717.1, 315 aa), CA_RS02370 (WP_010963746.1, 316 aa), CA_RS13840 (WP_010965972.1, 329 aa), CA_RS17965 (WP_010966764.1, 295 aa)
- Fba, Fructose bisphosphate aldolase, class II (COG0191; EC 4.1.2.13): CA_RS04430 (WP_010964145.1, 287 aa), CA_RS15185 (WP_010966235.1, 284 aa)
- Fba1, Fructose bisphosphate aldolase, class I (COG3588; EC 4.1.2.13): CA_RS19540 (WP_010890749.1, 295 aa)
- TpiA, Triosephosphate isomerase (COG0149; EC 5.3.1.1): CA_RS03835 (WP_010964030.1, 248 aa)
- GapA, Glyceraldehyde-3-phosphate dehydrogenase (COG0057; EC 1.2.1.12): CA_RS03825 (WP_010964028.1, 334 aa)
- Pgk, 3-phosphoglycerate kinase (COG0126; EC 2.7.2.3): CA_RS03830 (WP_010964029.1, 397 aa)
- GpmA, Phosphoglycerate mutase, BPG-dependent (COG0588; EC 5.4.2.11): CA_RS14120 (WP_010966028.1, 243 aa)
- GpmI, Phosphoglycerate mutase, BPG-independent (COG0696; EC 5.4.2.12): CA_RS03840 (WP_010964031.1, 510 aa)
- Eno, Enolase (COG0148; EC 4.2.1.11): CA_RS03845 (WP_010964032.1, 431 aa)
- PykF, Pyruvate kinase (COG0469; EC 2.7.1.40): CA_RS02840 (WP_010963840.1, 473 aa), CA_RS05505 (WP_010964354.1, 472 aa)
Not found in this genome: Glk (COG0837), Hxk (COG5026), OxdD (COG2140), Pfk2 (COG4809), FbaB (COG1830), ApgM (COG3635)
